Pathway: Glycerophospholipid metabolism - Eubacterium eligens
KEGG pathway eel00564
Organism: Eubacterium eligens (Prokaryotes > Bacteria > Clostridia > Lachnospira)
Derived from the reference map by orthology, which does not show that the pathway is active here.
Class: Metabolism > Lipid metabolism

## Reactions
* Phosphatidate => CDP-diacylglycerol. CTP + Phosphatidate <=> Diphosphate + CDP-diacylglycerol (R01799, EC 2.7.7.41). Catalysed by phosphatidate cytidylyltransferase: EUBELI_00851.
* sn-Glycero-3-phosphocholine => sn-Glycerol 3-phosphate + Choline. sn-Glycero-3-phosphocholine + H2O <=> Choline + sn-Glycerol 3-phosphate (R01030, EC 3.1.4.46). Catalysed by glycerophosphoryl diester phosphodiesterase: EUBELI_01273.
* sn-Glycerol 3-phosphate <=> Glycerone phosphate. sn-Glycerol 3-phosphate + NAD+ <=> Glycerone phosphate + NADH + H+ (R00842, EC 1.1.1.94). Catalysed by glycerol-3-phosphate dehydrogenase (NAD(P)+): EUBELI_01038.
* 1-Acyl-sn-glycerol 3-phosphate => Phosphatidate. Phosphatidate + CoA <=> 1-Acyl-sn-glycerol 3-phosphate + Acyl-CoA (R02241, EC 2.3.1.51). Catalysed by 1-acyl-sn-glycerol-3-phosphate acyltransferase: EUBELI_00166, EUBELI_20323, EUBELI_20331.
* sn-Glycerol 3-phosphate <=> Glycerone phosphate. sn-Glycerol 3-phosphate + NADP+ <=> Glycerone phosphate + NADPH + H+ (R00844, EC 1.1.1.94). Catalysed by glycerol-3-phosphate dehydrogenase (NAD(P)+): EUBELI_01038.
* sn-Glycerol 3-phosphate => 1-Acyl-sn-glycerol 3-phosphate. Acyl phosphate + sn-Glycerol 3-phosphate <=> 1-Acyl-sn-glycerol 3-phosphate + Orthophosphate (R12241, EC 2.3.1.275). Catalysed by acyl phosphate:glycerol-3-phosphate acyltransferase: EUBELI_01039.
* sn-Glycero-3-phosphoethanolamine => Ethanolamine + sn-Glycerol 3-phosphate. sn-Glycero-3-phosphoethanolamine + H2O <=> Ethanolamine + sn-Glycerol 3-phosphate (R01470, EC 3.1.4.46). Catalysed by glycerophosphoryl diester phosphodiesterase: EUBELI_01273.
* CDP-diacylglycerol => Phosphatidylglycerophosphate. CDP-diacylglycerol + sn-Glycerol 3-phosphate <=> CMP + Phosphatidylglycerophosphate (R01801, EC 2.7.8.5). Catalysed by CDP-diacylglycerol---glycerol-3-phosphate 3-phosphatidyltransferase: EUBELI_01123.
* Phosphatidylglycerophosphate => Phosphatidylglycerol. Phosphatidylglycerophosphate + H2O <=> Phosphatidylglycerol + Orthophosphate (R02029, EC 3.1.3.27). Catalysed by phosphatidylglycerophosphatase: EUBELI_01328.
* CDP-diacylglycerol + Phosphatidylglycerol => Cardiolipin. Phosphatidylglycerol + CDP-diacylglycerol <=> Cardiolipin + CMP (R02030, EC 2.7.8.41). Catalysed by cardiolipin synthase (CMP-forming): EUBELI_20653.
* Phosphatidylglycerol => Cardiolipin. 2 Phosphatidylglycerol <=> Cardiolipin + Glycerol (R07390, EC 2.7.8.-). Catalysed by cardiolipin synthase A/B: EUBELI_20362, EUBELI_20660.
* Phosphatidylglycerol => Cardiolipin. Phosphatidylglycerol + Phosphatidylethanolamine <=> Cardiolipin + Ethanolamine (R11062, EC 2.7.8.-). Catalysed by cardiolipin synthase C: EUBELI_00463, EUBELI_20657.
